Biotin biosynthesis in Tessaracoccus flavus

Class: Cofactor biosynthesis. Proteins placed by automatic annotation (unreviewed entries).

Sub-pathway: biotin from 7,8-diaminononanoate
Step 2 of 2: biotin synthase (EC 2.8.1.6). Genes: bioB (RPIT_09975, A0A1Q2CGA3)
  (4R,5S)-dethiobiotin + (sulfur carrier)-SH + 2 reduced [2Fe-2S]-[ferredoxin] + 2 S-adenosyl-L-methionine = (sulfur carrier)-H + biotin + 2 5'-deoxyadenosine + 2 L-methionine + 2 oxidized [2Fe-2S]-[ferredoxin] [RHEA:22060]
